# nucleotide metabolism > salvage > nucleoside kinases > uridine kinase

Organism: Eucalyptus grandis
Source: MapMan bin assignment (MapMan 3, Phytozome 201)

Genes assigned to this bin (4):
- EUGRSUZ_G02183
- LOC104426619 (ATP-dependent kinase-like protein notR')
- LOC104421179 (inorganic pyrophosphatase TTM1)
- LOC104433337 (inorganic pyrophosphatase TTM2)

Identifier: 23.3.2.2
Parent bin: nucleotide metabolism > salvage > nucleoside kinases
